Organism: Canis familiaris

Inferred computationally, by protein orthology, from the curated human pathway; names of forms and residue numbers follow that pathway's proteins.

Steps:

1. Binding of ERp57
Inputs: unfolded protein:(Glc)1 (GlcNAc)2 (Man)9 (Asn)1:chaperone + PDIA3
Outputs: unfolded protein:(Glc)1 (GlcNAc)2 (Man)9 (Asn)1:chaperone:ERp57
Compartment: endoplasmic reticulum lumen
Where:
  unfolded protein:(Glc)1 (GlcNAc)2 (Man)9 (Asn)1:chaperone = complex of unfolded protein:(Glc)1 (GlcNAc)2 (Man)9 (Asn)1, CALR,CANX
  unfolded protein:(Glc)1 (GlcNAc)2 (Man)9 (Asn)1 = complex of (Glc)1 (GlcNAc)2 (Man)9, Ghost homologue of unfolded protein
  (Glc)1 (GlcNAc)2 (Man)9 = N-{alpha-Glc-(1->3)-alpha-Man-(1->2)-alpha-Man-(1->2)-alpha-Man-(1->3)-[alpha-Man-(1->2)-alpha-Man-(1->3)-[alpha-Man-(1->2)-alpha-Man-(1->6)]-alpha-Man-(1->6)]-beta-Man-(1->4)-beta-GlcNAc-(1->4)-beta-GlcNAc}-L-Asn residue
  CALR,CANX = any of CANX, CALR
  unfolded protein:(Glc)1 (GlcNAc)2 (Man)9 (Asn)1:chaperone:ERp57 = complex of unfolded protein:(Glc)1 (GlcNAc)2 (Man)9 (Asn)1:chaperone, PDIA3
Evidence (PubMed): 16940051

Members (sub-pathways included) (7): A0A8I3NUE4, A0A8I3PFZ3, CALR, CANX, PDIA3, RPS27A, UBA52

Name of the pathway: Calnexin/calreticulin cycle
Reactome R-CFA-901042

Parent pathway: N-glycan trimming in the ER and Calnexin/Calreticulin cycle
Sub-pathways:
- ER Quality Control Compartment (ERQC)

Evidence (PubMed): 18303019, 27413183